Organism: Sesamum indicum
Source: PlantRegMap
Method: promoter scan with the factor's binding motif, no further support

Genes with the motif in their promoter (231):
LOC105163589, LOC105165148, LOC105164626, LOC105161356, LOC105155767, LOC105177641, LOC105165103, LOC105176077, LOC105179602, LOC105172666, LOC105178498, LOC105160885, LOC105164273, LOC105155824, LOC105179253, LOC105167367, LOC105155770, LOC105179687, LOC105175407, LOC105166502, LOC105179101, LOC105164852, LOC105178800, LOC105164543, LOC105179277,
LOC105170808, LOC105159800, LOC105164907, LOC105157898, LOC105172712, LOC105158894, LOC105178312, LOC105174473, LOC105170971, LOC105169901, LOC105175150, LOC105171674, LOC105159336, LOC105177269, LOC105176645, LOC105166286, LOC105166108, LOC105174172, LOC105159802, LOC105162770, LOC105169021, LOC105167548, LOC105172020, LOC105155999, LOC105163588,
LOC105155960, LOC105172098, LOC105167171, LOC105164624, LOC105158229, LOC105178123, LOC105179612, LOC105168913, LOC105177558, LOC105160092, LOC105174554, LOC105165696, LOC105166037, LOC105172372, LOC105155384, LOC105169706, tRNA-Leu, LOC105180220, LOC105175847, LOC105166099, LOC105157261, LOC105161102, LOC105169026, LOC105157489, LOC105162131,
LOC105178988, LOC105172842, LOC105158429, LOC105177870, LOC105161272, LOC105156598, LOC105179002, LOC105174477, LOC105171684, LOC105178528, LOC105158155, LOC105161966, TRNAG-CCC, LOC105162019, LOC105160611, LOC105158266, LOC105174601, LOC105157153, LOC105155952, LOC105156667, LOC105178761, LOC105160542, LOC105177614, LOC105168116, LOC105157090,
LOC105177263, LOC105173909, LOC105166079, LOC105172391, LOC105164205, LOC105157899, LOC105171537, LOC105155600, LOC105156393, LOC105164812, LOC105159696, LOC105168335, LOC105163181, LOC105164277, LOC105176317, LOC105172753, LOC105176712, LOC105156994, LOC105167330, LOC105178788, LOC105165371, LOC105157335, ccsA, LOC105164380, LOC105171346,
LOC105172871, LOC105158572, LOC105166492, LOC105179093, LOC105161053, LOC105167457, LOC105169578, LOC105176719, LOC105156719, LOC105179012, LOC105169588, LOC105158456, LOC105155554, LOC105162820, LOC105169582, LOC105173512, LOC105171429, LOC105162969, LOC105163213, LOC105172999, LOC105156354, LOC105160404, LOC105162746, LOC105170912, LOC105172055,
LOC105161982, LOC105180367, LOC105155595, LOC105162021, LOC105166137, LOC105174129, LOC105167403, LOC105157423, LOC105161279, LOC105158228, LOC105177023, LOC105157828, LOC105164119, LOC105160811, LOC105162172, LOC105155986, LOC105177237, LOC105160349, LOC105164581, LOC105164287, TRNAC-GCA, LOC105169575, LOC105174537, LOC105157619, LOC105164900,
TRNAL-AAG, LOC105178571, LOC105155849, LOC105172609, LOC105172126, LOC105169291, LOC105164068, LOC105169003, LOC105165191, LOC105166778, LOC105162586, LOC105172651, LOC105178548, LOC105157771, LOC105168889, LOC105158625, LOC105180352, LOC105179362, LOC105177931, LOC105166927, LOC105158298, LOC105175850, LOC105175073, LOC105169866, LOC105172635,
LOC105172060, LOC105164625, LOC105168400, LOC105179553, LOC105173703, LOC105173028, LOC105168717, LOC105159430, LOC105166041, LOC105168285, LOC105174682, LOC105170200, LOC105169312, LOC105164276, LOC105171081, LOC105169008, LOC105164803, LOC105156433, LOC105176614, LOC105176665, LOC105163134, LOC105169220, LOC105170788, LOC105170930, LOC105155285,
LOC105166459, LOC105155993, LOC105172817, LOC105162299, LOC105170697, LOC105172911

Regulon: LOC105165815 targets
